MapMan bin: RNA processing > RNA 3'-end processing > mRNA polyadenylation > Cleavage and Polyadenylation Specificity Factor (CPSF) complex > component CPSF100/Ydh1
Species: Brassica oleracea
Database: MapMan bin assignment (PLAZA 5.0)
Identifier: 16.3.1.2.2
Parent bin: RNA processing > RNA 3'-end processing > mRNA polyadenylation > Cleavage and Polyadenylation Specificity Factor (CPSF) complex

Genes assigned to this bin (1):
- BolC7t44909H
